Tetrahydrofolylpolyglutamate biosynthesis in Xylona heveae TC161

Class: Cofactor biosynthesis. Proteins placed by automatic annotation (unreviewed entries).

Member: tetrahydrofolate synthase (EC 6.3.2.17). Genes: L228DRAFT_283972 (A0A165G7X4)
  (6S)-5,6,7,8-tetrahydrofolyl-(gamma-L-Glu)(n) + L-glutamate + ATP = (6S)-5,6,7,8-tetrahydrofolyl-(gamma-L-Glu)(n+1) + ADP + phosphate + H(+) [RHEA:10580]
Member: dihydrofolate synthase (EC 6.3.2.12). Genes: L228DRAFT_265099 (A0A165JWZ8)
  7,8-dihydropteroate + L-glutamate + ATP = 7,8-dihydrofolate + ADP + phosphate + H(+) [RHEA:23584]
